# Ribosome biogenesis in eukaryotes - Chitiniphilus purpureus
KEGG pathway chic03008
Organism: Chitiniphilus purpureus (Prokaryotes > Bacteria > Betaproteobacteria > Chitiniphilus)
The steps and any description are KEGG's general ones. This genome's genes are matched to them by orthology.
Only part of this genome's gene assignments is listed here.
Class: Genetic Information Processing > Translation

Genes
* rnc (N8I74_10610): ribonuclease III [K03685; EC 3.1.26.3]
* orn (N8I74_11455): oligoribonuclease [K13288; EC 3.1.-.-]
